syringetin biosynthesis

Organism: Oryza glaberrima
Source: OglaberrimaCyc enzyme list, placed on PMN pathways by enzyme name (computationally predicted pathway/genome database)

Steps:
1. (+)-dihydrokaempferol + NADPH + dioxygen => (+)-taxifolin + NADP+ + H2O (EC 1.14.13.21; RXN-525)
   enzyme: flavonoid 3'-monooxygenase, encoded by ORGLA07G0223900, ORGLA06G0264200, ORGLA11G0117100, ORGLA10G0045600, ORGLA10G0046200, ORGLA09G0168100, ORGLA09G0134300, ORGLA09G0088800, ORGLA09G0089000, ORGLA09G0089100, ORGLA09G0089200, ORGLA03G0235900, ORGLA09G0023700, ORGLA08G0148800, ORGLA07G0090400, ORGLA10G0161500, ORGLA08G0218500
2. (+)-taxifolin + dioxygen + NADPH + H+ => (+)-dihydromyricetin + NADP+ + H2O (EC 1.14.13; RXN-13718)
   no enzyme is linked to this step in the database
3. (+)-dihydromyricetin + 2-oxoglutarate + dioxygen => myricetin + succinate + CO2 + H2O (EC 1.14.20.6; RXN-8450)
   no enzyme is linked to this step in the database
4. S-adenosyl-L-methionine + myricetin => H+ + laricitrin + S-adenosyl-L-homocysteine (EC 2.1.1.267; RXN-8451)
   no enzyme is linked to this step in the database
5. S-adenosyl-L-methionine + laricitrin => syringetin + S-adenosyl-L-homocysteine + H+ (EC 2.1.1.267; RXN-8452)
   no enzyme is linked to this step in the database

Genes (17): ORGLA07G0223900, ORGLA06G0264200, ORGLA11G0117100, ORGLA10G0045600, ORGLA10G0046200, ORGLA09G0168100, ORGLA09G0134300, ORGLA09G0088800, ORGLA09G0089000, ORGLA09G0089100, ORGLA09G0089200, ORGLA03G0235900, ORGLA09G0023700, ORGLA08G0148800, ORGLA07G0090400, ORGLA10G0161500, ORGLA08G0218500

Identifier: PWY-5391
Pathway class: Flavonol Biosynthesis
Linked pathways: (+)-dihydrokaempferol -> flavonol biosynthesis
Evidence in the reference record: computational

Summary (from the reference record of this pathway):
General background: The 3',5'-methylated flavonol syringetin and its precursor myricetin has been found throughout the plant kingdom (e.g. [PMID 1367884] [PMID 10856635] [PMID 14690384] [PMID 15806302] but as for many other flavonoids the glycosylated derivatives occur more frequently than their aglycons. The occurrence of laricitrin, the 3'-monomethylated derivative of myricetin and direct precursor for syringetin has been verified during metabolic profiling in plants [PMID 17002441]. That demonstrates the existence of that compound (and its glucosides) on its own, indicating that laricitrin is not merely a transient intermediate of the pathway as assumed earlier. The pharmaceutical importance for human health has been demonstrated for many flavonols (for example pinobanksin biosynthesis, kaempferol glycoside biosynthesis (Arabidopsis), rutin biosynthesis). Similar reports exist with regard to myricetin and its methylated derivatives. The therapeutic potential of these compounds are considerable, as antioxidants as well as their use as anti-inflammatory, antiartherosclerotic and antithrombotic agents that have been revealed in related animal research (reviewed by [PMID 9251891]). Moreover, myricetin was found to reduce the danger of skin cancer, indicating its usefulness as an anticarcinogen [PMID 3128399]. About the pathway: The enzymatic step(s) representing the entry towards the biosynthetic route of syringetin are catalyzed by enzymes that form the intermediate dihydromyricetin. That is the first flavonol bearing three hydroxyl groups on the flavonoid B-ring. Dihydromyricetin is the branch point flavonol that is central to both the formation of syringetin and the biosynthesis of corresponding anthocyanins such as delphinidin (see anthocyanin biosynthesis (delphinidin 3-O-glucoside)) and derivatives thereof (e.g. petunidin, hirsutin, ternatin). The enzymes catalyzing the formation of dihydromyrecetin are cytochrome P450 dependent monooxygenases that either introduce two hydroxyl groups to dihydrokaempferol (flavonoid 3',5'-hydroxylases)(e.g. [PMID 10476065]) or form that compound using the successive interconnection of flavonoid 3'-hydroxylase (e.g. [PMID 10504566]) and flavonoid 3',5'-hydroxylase (e.g. [PMID 10567704]) via dihydroquercetin. The 2-oxoglutarate dependent flavonol synthase catalyzing the formation of flavonols from dihydroflavonols (EC 1.14.11.23) have been found in several plants [PMID 16556978] [PMID 12620339] [PMID 12782296] however the specific conversion of dihyromyricetin to myricetin remains to be corroborated. The final step in the pathway, the 3'- and 5'-O-methylation forming laricitrin and syringetin, respectively is carried out by a unique O-methyltransferase (CrOMT2) that catalyzes two consecutive methylation steps on the same substrate. It was demonstrated that dihydromyricetin was also a suitable substrate for this enzyme. The methylation pattern corresponds to the glycosides and anthocyanins found in Catharanthus roseus which supports the involvement of CrOMT2 in their biosynthesis [PMID 12482447].
